RC3H1: predicted functional interactions
Reactome functional interaction network. Organism: Homo sapiens.

- RC3H1 has a predicted functional interaction (classifier score) with AGO2 (0.91), CNOT6L (0.89), DDX6 (0.91), EIF4ENIF1 (0.89), LARP1 (0.89), NCBP2 (0.88), PABPC4 (0.89), PAN3 (0.89), PATL1 (0.95), PUM1 (0.89), RC3H2 (0.98), SERBP1 (0.89), TNRC6A (0.90), USP10 (0.89), XRN1 (0.88), YTHDF2 (0.89).